Organism: Mangrovibacter phragmitis. Proteins placed by automatic annotation (unreviewed entries).

Sub-pathway: 5-aminolevulinate from L-glutamyl-tRNA(Glu)
Step 1 of 2: glutamyl-tRNA reductase (EC 1.2.1.70). Genes: hemA (A9B99_01600, A0A1B7L7V4)
  (S)-4-amino-5-oxopentanoate + tRNA(Glu) + NADP(+) = L-glutamyl-tRNA(Glu) + NADPH + H(+) [RHEA:12344]
Step 2 of 2: glutamate-1-semialdehyde 2,1-aminomutase (EC 5.4.3.8). Genes: hemL (A9B99_10380, A0A1B7L309)
  (S)-4-amino-5-oxopentanoate = 5-aminolevulinate [RHEA:14265]

Sub-pathway: coproporphyrinogen-III from 5-aminolevulinate
Step 1 of 4: porphobilinogen synthase (EC 4.2.1.24). Genes: A9B99_10985 (A0A1B7L154), A9B99_09015 (A0A1B7L234)
  2 5-aminolevulinate = porphobilinogen + 2 H2O + H(+) [RHEA:24064]
Step 2 of 4: hydroxymethylbilane synthase (EC 2.5.1.61). Genes: hemC (A9B99_21500, A0A1B7L4Y3)
  4 porphobilinogen + H2O = hydroxymethylbilane + 4 NH4(+) [RHEA:13185]
Step 3 of 4: uroporphyrinogen-III synthase (EC 4.2.1.75). Genes: A9B99_21495 (A0A1B7L596)
  hydroxymethylbilane = uroporphyrinogen III + H2O [RHEA:18965]
Step 4 of 4: uroporphyrinogen decarboxylase (EC 4.1.1.37). Genes: hemE (A9B99_22115, A0A1B7L509)
  uroporphyrinogen III + 4 H(+) = coproporphyrinogen III + 4 CO2 [RHEA:19865]

Sub-pathway: protoporphyrinogen-IX from coproporphyrinogen-III (AdoMet route)
Step 1 of 1: coproporphyrinogen dehydrogenase (EC 1.3.98.3). Genes: A9B99_19790 (A0A1B7L6I5)
  coproporphyrinogen III + 2 S-adenosyl-L-methionine = protoporphyrinogen IX + 2 5'-deoxyadenosine + 2 L-methionine + 2 CO2 [RHEA:15425]

Sub-pathway: protoporphyrinogen-IX from coproporphyrinogen-III (O2 route)
Step 1 of 1: coproporphyrinogen oxidase (EC 1.3.3.3). Genes: hemF (A9B99_18675, A0A1B7L6V5)
  coproporphyrinogen III + O2 + 2 H(+) = protoporphyrinogen IX + 2 CO2 + 2 H2O [RHEA:18257]

Sub-pathway: protoporphyrin-IX from protoporphyrinogen-IX
Step 1 of 1: protoporphyrinogen IX dehydrogenase (quinone) (EC 1.3.5.3). Genes: hemG (A9B99_21705, A0A1B7L574)
  protoporphyrinogen IX + 3 a menaquinone = protoporphyrin IX + 3 a menaquinol [RHEA:27409]
  protoporphyrinogen IX + 3 a quinone = protoporphyrin IX + 3 a quinol [RHEA:65032]
  protoporphyrinogen IX + 3 a ubiquinone = protoporphyrin IX + 3 a ubiquinol [RHEA:63936]

Pathway: protoporphyrin-IX biosynthesis (porphyrin-containing compound metabolism) in Mangrovibacter phragmitis.
